Organism: Cyclobacterium qasimii. Proteins placed by automatic annotation (unreviewed entries).

Sub-pathway: L-valine from pyruvate
Step 1 of 4: acetolactate synthase (EC 2.2.1.6). Genes: ilvB (CQA01_25700, A0A512CCV2), ilvH (CQA01_25710, A0A512CCY5)
  2 pyruvate + H(+) = (2S)-2-acetolactate + CO2 [RHEA:25249]
Step 3 of 4: dihydroxy-acid dehydratase (EC 4.2.1.9). Genes: ilvD (CQA01_25690, A0A512CCV7)
  (2R)-2,3-dihydroxy-3-methylbutanoate = 3-methyl-2-oxobutanoate + H2O [RHEA:24809]
  (2R,3R)-2,3-dihydroxy-3-methylpentanoate = (S)-3-methyl-2-oxopentanoate + H2O [RHEA:27694]
Step 4 of 4: branched-chain-amino-acid transaminase (EC 2.6.1.42). Genes: ilvE (CQA01_39260, A0A512CGR1)
  L-isoleucine + 2-oxoglutarate = (S)-3-methyl-2-oxopentanoate + L-glutamate [RHEA:24801]
  L-valine + 2-oxoglutarate = 3-methyl-2-oxobutanoate + L-glutamate [RHEA:24813]
  L-leucine + 2-oxoglutarate = 4-methyl-2-oxopentanoate + L-glutamate [RHEA:18321]
Step 4 of 4: branched-chain-amino-acid transaminase (EC 2.6.1.42). Genes: CQA01_07810 (A0A512C809)
  L-valine + 2-oxoglutarate = 3-methyl-2-oxobutanoate + L-glutamate [RHEA:24813]
  L-isoleucine + 2-oxoglutarate = (S)-3-methyl-2-oxopentanoate + L-glutamate [RHEA:24801]
  L-leucine + 2-oxoglutarate = 4-methyl-2-oxopentanoate + L-glutamate [RHEA:18321]

Not placed at a step:
Other members. Genes: CQA01_25720 (A0A512CCU9)

Pathway: L-valine biosynthesis (amino-acid biosynthesis) in Cyclobacterium qasimii.
